Organism: Davidia involucrata
Source: MapMan bin assignment (PLAZA 5.0)

Genes assigned to this bin (1):
- Dinv24388

MapMan bin: RNA biosynthesis > RNA polymerase III-dependent transcription > TFIIIe transcription factor complex > component RPC82
Identifier: 15.4.5.1
Parent bin: RNA biosynthesis > RNA polymerase III-dependent transcription > TFIIIe transcription factor complex
